(R)-mevalonate degradation in Stappia taiwanensis

Class: Metabolic intermediate metabolism. Proteins placed by automatic annotation (unreviewed entries).

Sub-pathway: (S)-3-hydroxy-3-methylglutaryl-CoA from (R)-mevalonate
Step 1 of 1: hydroxymethylglutaryl-CoA reductase (EC 1.1.1.88). Genes: H1W37_06635 (A0A838XRL5)
  (R)-mevalonate + 2 NAD(+) + CoA = (3S)-3-hydroxy-3-methylglutaryl-CoA + 2 NADH + 2 H(+) [RHEA:14833]
